# Terpenoid backbone biosynthesis - Drechmeria coniospora
KEGG pathway dcon00900
Organism: Drechmeria coniospora (Eukaryotes > Fungi > Ascomycetes > Sordariomycetes)
The steps and any description are KEGG's general ones. This genome's genes are matched to them by orthology.
Class: Metabolism > Metabolism of terpenoids and polyketides

[C10-C20 isoprenoid biosynthesis, non-plant eukaryotes (module M00367, complete in this genome)]
(1) Dimethylallyl diphosphate + Isopentenyl diphosphate => Geranyl diphosphate. Dimethylallyl diphosphate + Isopentenyl diphosphate <=> Diphosphate + Geranyl diphosphate (R01658, EC 2.5.1.1). Catalysed by farnesyl diphosphate synthase: DCS_02676 (63715319); geranylgeranyl diphosphate synthase, type III: DCS_01580 (63714223).
(2) Geranyl diphosphate + Isopentenyl diphosphate => trans,trans-Farnesyl diphosphate. Geranyl diphosphate + Isopentenyl diphosphate <=> Diphosphate + trans,trans-Farnesyl diphosphate (R02003, EC 2.5.1.10). Catalysed by farnesyl diphosphate synthase: DCS_02676; geranylgeranyl diphosphate synthase, type III: DCS_01580.
(3) trans,trans-Farnesyl diphosphate + Isopentenyl diphosphate => Geranylgeranyl diphosphate. trans,trans-Farnesyl diphosphate + Isopentenyl diphosphate <=> Diphosphate + Geranylgeranyl diphosphate (R02061, EC 2.5.1.29). Catalysed by geranylgeranyl diphosphate synthase, type III: DCS_01580.

[C5 isoprenoid biosynthesis, mevalonate pathway (module M00095, partly present)]
(1) Acetyl-CoA <=> Acetoacetyl-CoA. 2 Acetyl-CoA <=> CoA + Acetoacetyl-CoA (R00238, EC 2.3.1.9). Catalysed by acetyl-CoA C-acetyltransferase: DCS_00445 (63713088), DCS_04609 (63717252).
(2) Acetoacetyl-CoA + Acetyl-CoA => (S)-3-Hydroxy-3-methylglutaryl-CoA. (S)-3-Hydroxy-3-methylglutaryl-CoA + CoA <=> Acetyl-CoA + H2O + Acetoacetyl-CoA (R01978, EC 2.3.3.10). Catalysed by hydroxymethylglutaryl-CoA synthase: DCS_06852 (63719495).
(3) (S)-3-Hydroxy-3-methylglutaryl-CoA => (R)-Mevalonate. (R)-Mevalonate + CoA + 2 NADP+ <=> (S)-3-Hydroxy-3-methylglutaryl-CoA + 2 NADPH + 2 H+ (R02082, EC 1.1.1.34). Catalysed by hydroxymethylglutaryl-CoA reductase (NADPH): DCS_04296 (63716939).
(4) (R)-Mevalonate => (R)-5-Phosphomevalonate. ATP + (R)-Mevalonate <=> ADP + (R)-5-Phosphomevalonate (R02245, EC 2.7.1.36). Catalysed by mevalonate kinase: DCS_05120 (63717763).
(5) (R)-5-Phosphomevalonate => (R)-5-Diphosphomevalonate. ATP + (R)-5-Phosphomevalonate <=> ADP + (R)-5-Diphosphomevalonate (R03245, EC 2.7.4.2). Catalysed by phosphomevalonate kinase: DCS_00453 (63713096).
(6) (R)-5-Diphosphomevalonate => Isopentenyl diphosphate. Reaction R01121. No gene is listed for this step.
(7) Isopentenyl diphosphate <=> Dimethylallyl diphosphate (R01123, EC 5.3.3.2). Catalysed by isopentenyl-diphosphate Delta-isomerase: DCS_00475 (63713118).

[Further reactions]
- trans,trans-Farnesyl diphosphate => ditrans,polycis-Polyprenyl diphosphate. trans,trans-Farnesyl diphosphate + n Isopentenyl diphosphate <=> ditrans,polycis-Polyprenyl diphosphate + n Diphosphate (R05556, EC 2.5.1.87). Catalysed by ditrans,polycis-polyprenyl diphosphate synthase: DCS_07646 (63720289); dehydrodolichyl diphosphate syntase complex subunit NUS1: DCS_07995 (63720638).
- trans,trans-Farnesyl diphosphate => all-trans-Hexaprenyl diphosphate. trans,trans-Farnesyl diphosphate + 3 Isopentenyl diphosphate <=> all-trans-Hexaprenyl diphosphate + 3 Diphosphate (R09245, EC 2.5.1.83). Catalysed by hexaprenyl diphosphate synthase: DCS_06072 (63718715).
- trans,trans-Farnesyl diphosphate => S-Farnesyl protein. trans,trans-Farnesyl diphosphate + Protein-cysteine <=> S-Farnesyl protein + Diphosphate (R09844, EC 2.5.1.58). Catalysed by protein farnesyltransferase subunit beta: DCS_06961 (63719604); protein farnesyltransferase/geranylgeranyltransferase type-1 subunit alpha: DCS_04249 (63716892).
- S-Farnesyl protein => Protein C-terminal S-farnesyl-L-cysteine. S-Farnesyl protein + H2O <=> Protein C-terminal S-farnesyl-L-cysteine + Peptide (R09845, EC 3.4.24.84). Catalysed by STE24 endopeptidase: DCS_04272 (63716915); intramembrane prenyl-peptidase: DCS_03054 (63715697).
- Protein C-terminal S-farnesyl-L-cysteine => Protein C-terminal S-farnesyl-L-cysteine methyl ester. S-Adenosyl-L-methionine + Protein C-terminal S-farnesyl-L-cysteine <=> S-Adenosyl-L-homocysteine + Protein C-terminal S-farnesyl-L-cysteine methyl ester (R04496, EC 2.1.1.100). Catalysed by protein-S-isoprenylcysteine O-methyltransferase: DCS_01265 (63713908).
- Farnesylcysteine => 2-trans,6-trans-Farnesal. Farnesylcysteine + Oxygen + H2O <=> 2-trans,6-trans-Farnesal + L-Cysteine + Hydrogen peroxide (R09562, EC 1.8.3.5, 1.8.3.6). Catalysed by prenylcysteine oxidase / farnesylcysteine lyase: DCS_06817 (63719460).
- Geranylgeranyl diphosphate => all-trans-Hexaprenyl diphosphate. Geranylgeranyl diphosphate + 2 Isopentenyl diphosphate <=> all-trans-Hexaprenyl diphosphate + 2 Diphosphate (R09246, EC 2.5.1.82). Catalysed by hexaprenyl diphosphate synthase: DCS_06072.

[Modules complete in this genome]
- C10-C20 isoprenoid biosynthesis, non-plant eukaryotes (M00367)
